Organism: Oryza sativa ssp. indica
Source: MapMan bin assignment (PLAZA 5.0)

Genes assigned to this bin (1):
- OsR498G0510617300.01

MapMan bin: Cell cycle organisation > mitosis and meiosis > metaphase to anaphase transition > Anaphase-Promoting Complex/Cyclosome (APC/C)-dependent ubiquitination > APC/C E3 ubiquitin protein ligase complex > platform subcomplex > component APC1
Identifier: 13.3.3.1.1.1.1
Parent bin: Cell cycle organisation > mitosis and meiosis > metaphase to anaphase transition > Anaphase-Promoting Complex/Cyclosome (APC/C)-dependent ubiquitination > APC/C E3 ubiquitin protein ligase complex > platform subcomplex
